Organism: Oceanisphaera arctica. Proteins placed by automatic annotation (unreviewed entries).

Other members. Genes: tyrA (UN63_00070, A0A2P5TRC1)

Pathway: L-tyrosine biosynthesis (amino-acid biosynthesis) in Oceanisphaera arctica.
